Phosphatidylglycerol biosynthesis in Drosophila grimshawi

Class: Phospholipid metabolism. Proteins placed by automatic annotation (unreviewed entries).

Sub-pathway: phosphatidylglycerol from CDP-diacylglycerol
Step 1 of 2: CDP-diacylglycerol--glycerol-3-phosphate 1-phosphatidyltransferase (EC 2.7.8.5). Genes: Dgri\GH19406 (Dgri_GH19406, B4JRV9)
  a CDP-1,2-diacyl-sn-glycerol + sn-glycerol 3-phosphate = a 1,2-diacyl-sn-glycero-3-phospho-(1'-sn-glycero-3'-phosphate) + CMP + H(+) [RHEA:12593]
